One subsystem of AGORA2 Synergistes jonesii 78 1, a genome-scale metabolic model of Synergistes jonesii 78 1, version 2.01: 4 reactions and 6 genes.

1. (5-Glutamyl)-peptide:amino-acid 5-glutamyltransferase, EC 2.3.2.2
   L-3-Cyanoalanine + L-glutamate + H+ <=> gamma-Glutamyl-beta-cyanoalanine + H2O  (cytosol)
   Genes: EH55_RS10240

2. (5-Glutamyl)-peptide:amino-acid 5-glutamyltransferase, EC 2.3.2.2
   L-3-Cyanoalanine + L-glutamate + 2 H+ => gamma-Glutamyl-3-aminopropiononitrile + CO2 + H2O  (cytosol)
   Genes: EH55_RS10240

3. Alanyl Aminopeptidase (Cys-Gly), EC 3.4.11.1, 3.4.11.2, 3.4.11.23, 3.4.13.-, 3.4.13.18
   L-cysteinylglycine + H2O => L-cysteine + Glycine  (cytosol)
   Genes: map [EH55_RS02460] or EH55_RS03090 or (EH55_RS10300 or EH55_RS10865 or EH55_RS02105)

4. Gamma-glutamyltransferase, EC 2.3.2.2
   L-cysteinylglycine + L-glutamate => Reduced glutathione + H2O  (cytosol)
   Genes: EH55_RS10240

Subsystem: Glutathione metabolism